superpathway of polyamine biosynthesis

Organism: Calotropis gigantea
Source: CgiganteaCyc enzyme list, placed on PMN pathways by enzyme name (computationally predicted pathway/genome database)

Reaction steps:
1. H2O + agmatine => ammonium + N-carbamoylputrescine (EC 3.5.3.12; AGMATINE-DEIMINASE-RXN)
   enzyme: agmatine deaminase, encoded by CAL_G005223
2. 2 H+ + N-carbamoylputrescine + H2O => putrescine + CO2 + ammonium (EC 3.5.1.53; N-CARBAMOYLPUTRESCINE-AMIDASE-RXN)
   enzyme: N-carbamoylputrescine amidohydrolase, encoded by CAL_G018934
[spermidine biosynthesis I]
3. S-adenosyl-L-methionine + H+ => S-adenosyl 3-(methylsulfanyl)propylamine + CO2 (EC 4.1.1.50; SAMDECARB-RXN)
   enzyme: S-adenosylmethionine decarboxylase, encoded by CAL_G012053, CAL_G017512
4. putrescine + S-adenosyl 3-(methylsulfanyl)propylamine => H+ + spermidine + S-methyl-5'-thioadenosine (EC 2.5.1.16; SPERMIDINESYN-RXN)
   enzyme: spermidine synthase, encoded by CAL_G003792
[spermine biosynthesis]
5. spermidine + S-adenosyl 3-(methylsulfanyl)propylamine => H+ + spermine + S-methyl-5'-thioadenosine (EC 2.5.1.22; SPERMINE-SYNTHASE-RXN)
   enzyme: spermine synthase, encoded by CAL_G008458
   follows step 3

Genes (6): CAL_G005223, CAL_G018934, CAL_G012053, CAL_G017512, CAL_G003792, CAL_G008458

Identifier: PWYQT-94
Pathway class: Amide, Amidine, Amine, and Polyamine Biosynthesis
Sub-pathways: spermine biosynthesis; spermidine biosynthesis I
Linked pathways: L-arginine -> urea cycle -> L-arginine biosynthesis II (acetyl cycle)
Evidence in the reference record: computational

Summary (from the reference record of this pathway):
General Information: The polyamines (the most common of which are putrescine, spermidine and spermine) are a group of positively charged organic polycations that are involved in many biological processes, including binding to nucleic acids, stabilizing membranes, and stimulating several enzymes. In plants, polyamines have been involved in senescence and morphogenesis [PMID 11537482]. Their specific molecular functions in vivo are however not yet fully understood. putrescine and spermidine are found in all life forms, and spermine is found mostly in eukaryotes. putrescine is formed from L-arginine by arginine decarboxylase (ADC) (this pathway or, putatively, via putrescine biosynthesis I). [Note: putrescine can also be formed directly from L-ornithine by ornithine decarboxylase (ODC; EC 4.1.1.7). However, it has been shown in the literature that Arabidopsis thaliana most likely lacks enzymes catalyzing reaction EC 4.1.1.17 [PMID 11576438] (but is present in other plant species).] There are two flavors of the ADC pathway. In both cases L-arginine is first converted to agmatine by a biosynthetic arginine decarboxylase. However, in enterobacteria and mycobacteria agmatine is converted directly to putrescine by the enzyme agmatinase (this pathway), while in higher plants, Pseudomonas spp., Aeromonas spp., and lactic bacteria, agmatine is first hydrolyzed by agmatine deiminase into N-carbamoylputrescine and ammonia, and putrescine is formed by removal of the ureido group from N-carbamoylputrescine by the enzyme N-carbamoylputrescine amidohydrolase (this pathway). spermidine and spermine are formed by the addition of a propylamine moiety to putrescine and spermidine, catalyzed by aminopropyltransferases termed spermidine and spermine synthase, respectively. The propylamine group is transferred from S-adenosyl 3-(methylthio)propylamine, which is produced by the action of the pyruvoyl-containing enzyme adenosylmethionine decarboxylase. The other product of the aminopropyltransferase reaction is S-methyl-5'-thioadenosine (MTA), which is recycled back to L-methionine. Although, in Arabidopsis, several enzyme have been predicted to have agmanitase activity, allowing the direct conversion of agmatine into putrescine, their activity remains to be confirmed.
